beta-Lactam resistance - Streptococcus equinus
KEGG pathway seqi01501
Organism: Streptococcus equinus (Prokaryotes > Bacteria > Bacilli > Streptococcus)
Projected from a reference pathway through KEGG orthologs, so not all of it need apply to this organism.
Only part of this genome's gene assignments is listed here.
Class: Human Diseases > Drug resistance: antimicrobial

Interactions and regulation (reference wiring, genes placed by orthology)
Key: -> activation, -| inhibition, => induced expression, =| repressed expression, --- binding, -+- dissociation, ..> indirect effect, -/- lost interaction, ... state change.
A6J79_02960 [ampC] -| beta-Lactam antibiotics
beta-Lactam antibiotics -| A6J79_04135 [mrcA]; A6J79_02260 [pbp1b]; A6J79_04010 [pbp2A]
beta-Lactam antibiotics -> A6J79_02005 [oppA]/A6J79_10070 [oppA]/A6J79_10060 [oppC] (indirect effect)
A6J79_06760 [penP] -| beta-Lactam antibiotics

Genes
A6J79_02960: serine hydrolase [K01467; EC 3.5.2.6]
A6J79_02260: penicillin-binding protein [K03693]
A6J79_04135: penicillin-binding protein [K05366; EC 2.4.99.28, 3.4.16.4]
A6J79_04010: penicillin-binding protein [K12555; EC 2.4.99.28, 3.4.16.4]
A6J79_02005: peptide ABC transporter ATP-binding protein [K15580]
A6J79_10070: peptide ABC transporter ATP-binding protein [K15580]
A6J79_10060: ABC transporter permease [K15582]
A6J79_06760: peptidase family S11 [K17836; EC 3.5.2.6]
